MapMan bin: Protein modification > phosphorylation > CMGC protein kinase superfamily > CDK protein kinase families > protein kinase (CDKE/CDK8)
Species: Zoysia japonica ssp. nagirizaki
Database: MapMan bin assignment (PLAZA 5.0)
Identifier: 18.4.3.1.5
Parent bin: Protein modification > phosphorylation > CMGC protein kinase superfamily > CDK protein kinase families

Genes assigned to this bin (1):
- Zjn_sc00059.1.g01900.1.sm.mkhc
